Nitrogen metabolism - Flavobacterium dauae
KEGG pathway fda00910
Organism: Flavobacterium dauae (Prokaryotes > Bacteria > Bacteroidota > Flavobacterium)
Genes are placed on KEGG's reference pathway by orthology. The organism may not use every step.
Class: Metabolism > Energy metabolism

Reactions
  Ammonia => L-Glutamine. ATP + L-Glutamate + Ammonia <=> ADP + Orthophosphate + L-Glutamine (R00253, EC 6.3.1.2). Catalysed by glutamine synthetase: NU10_06025.
  CO2 => HCO3-. HCO3- + H+ <=> CO2 + H2O (R10092, EC 4.2.1.1). Catalysed by carbonic anhydrase: NU10_10510, NU10_10515.
  Nitrile => Ammonia. Nitrile + 2 H2O <=> Carboxylate + Ammonia (R00540, EC 3.5.5.1). Catalysed by nitrilase: NU10_03205.
